COX7A2L: predicted functional interactions
Reactome functional interaction network. Organism: Homo sapiens.

COX7A2L has a predicted functional interaction (classifier score) with COX7B2 (0.94), CYC1 (0.94), NDUFA9 (0.94), NDUFS4 (0.92), NDUFS5 (0.89), UQCR10 (0.97), UQCRC1 (0.93), UQCRFS1 (0.97), UQCRH (0.92), UQCRQ (0.91).